A KEGG organism pathway
Organism: Sulfurospirillum barnesii (Prokaryotes > Bacteria > Campylobacterota > Sulfurospirillum)
Derived from the reference map by orthology, which does not show that the pathway is active here.

Interactions and regulation (reference wiring, genes placed by orthology):
- Sulba_1995 [luxS] is linked to R-THMF (relation type not given).

Genes:
- Sulba_1995: LuxS protein involved in autoinducer AI2 synthesis [K07173; EC 4.4.1.21]
- Sulba_0630: anthranilate/para-aminobenzoate synthase component I [K01657; EC 4.1.3.27]
- Sulba_1756: glutamine amidotransferase of anthranilate synthase or aminodeoxychorismate synthase [K01658; EC 4.1.3.27]
- Sulba_1284: 3-deoxy-D-arabinoheptulosonate-7-phosphate synthase [K01626; EC 2.5.1.54]
- Sulba_1521: response regulator with CheY-like receiver domain and winged-helix DNA-binding domain [K07667]
- Sulba_0367: amino acid/amide ABC transporter substrate-binding protein, HAAT family [K01999]
- Sulba_0524: amino acid/amide ABC transporter substrate-binding protein, HAAT family [K01999]
- Sulba_0747: amino acid/amide ABC transporter substrate-binding protein, HAAT family [K01999]
- Sulba_0368: amino acid/amide ABC transporter membrane protein 1, HAAT family [K01997]
- Sulba_0525: amino acid/amide ABC transporter membrane protein 1, HAAT family [K01997]
- Sulba_0369: amino acid/amide ABC transporter membrane protein 2, HAAT family [K01998]
- Sulba_0526: amino acid/amide ABC transporter membrane protein 2, HAAT family [K01998]
- Sulba_0370: amino acid/amide ABC transporter ATP-binding protein 1, HAAT family [K01995]
- Sulba_0527: amino acid/amide ABC transporter ATP-binding protein 1, HAAT family [K01995]
- Sulba_0371: amino acid/amide ABC transporter ATP-binding protein 2, HAAT family [K01996]
- Sulba_0528: amino acid/amide ABC transporter ATP-binding protein 2, HAAT family [K01996]
- Sulba_0154: acyl-CoA synthetase (AMP-forming)/AMP-acid ligase II [K01897; EC 6.2.1.3]
- Sulba_1517: AMP-forming long-chain acyl-CoA synthetase [K01897; EC 6.2.1.3]
- Sulba_0436: cAMP-binding protein [K10914]
- Sulba_0425: GTP cyclohydrolase II [K01497; EC 3.5.4.25]
- Sulba_0269: diaminohydroxyphosphoribosylaminopyrimidine deaminase [K11752; EC 3.5.4.26, 1.1.1.193]
- Sulba_1102: efflux transporter, outer membrane factor lipoprotein, NodT family [K18139]
- Sulba_1988: efflux transporter, outer membrane factor lipoprotein, NodT family [K18139]
- Sulba_2403: efflux transporter, outer membrane factor lipoprotein, NodT family [K18139]
- Sulba_2016: ABC-type dipeptide transport system, periplasmic component [K02035]
- Sulba_0470: ABC-type dipeptide/oligopeptide/nickel transport system, permease component [K02033]
- Sulba_1123: ABC-type dipeptide/oligopeptide/nickel transport system, permease component [K02034]
- Sulba_1730: ABC-type dipeptide/oligopeptide/nickel transport system, ATPase component [K02031]
- Sulba_1287: ATPase component of various ABC-type transport systems with duplicated ATPase domain [K02032]
- Sulba_1455: protein translocase subunit yidC [K03217]
- Sulba_0382: preprotein translocase, SecE subunit [K03073]
- Sulba_2552: protein translocase, SecG subunit [K03075]
- Sulba_2064: protein translocase subunit secY/sec61 alpha [K03076]
- Sulba_1689: protein translocase subunit yajC [K03210]
- Sulba_1450: protein translocase subunit secA [K03070; EC 7.4.2.8]
- Sulba_0937: signal recognition particle-docking protein FtsY [K03110]
- Sulba_1717: signal recognition particle subunit FFH/SRP54 (srp54) [K03106; EC 3.6.5.4]

Name of this pathway: Quorum sensing - Sulfurospirillum barnesii
KEGG pathway sba02024
Class: Cellular Processes > Cellular community - prokaryotes
